# Histidine metabolism - Campylobacter insulaenigrae
KEGG pathway cis00340
Organism: Campylobacter insulaenigrae (Prokaryotes > Bacteria > Campylobacterota > Campylobacter)
Derived from the reference map by orthology, which does not show that the pathway is active here.
Class: Metabolism > Amino acid metabolism

Histidine biosynthesis, PRPP => histidine (module M00026, complete in this genome):
(1) 5-Phospho-alpha-D-ribose 1-diphosphate <=> 1-(5-Phospho-D-ribosyl)-ATP. 1-(5-Phospho-D-ribosyl)-ATP + Diphosphate <=> ATP + 5-Phospho-alpha-D-ribose 1-diphosphate (R01071, EC 2.4.2.17). Catalysed by ATP phosphoribosyltransferase: hisG(L) (CINS_0096).
(2) 1-(5-Phospho-D-ribosyl)-ATP => Phosphoribosyl-AMP. 1-(5-Phospho-D-ribosyl)-ATP + H2O <=> Phosphoribosyl-AMP + Diphosphate (R04035, EC 3.6.1.31). Catalysed by phosphoribosyl-AMP cyclohydrolase / phosphoribosyl-ATP pyrophosphohydrolase: hisIE (CINS_0102).
(3) Phosphoribosyl-AMP => 5-(5-Phospho-D-ribosylaminoformimino)-1-(5-phosphoribosyl)-imidazole-4-carboxamide. Phosphoribosyl-AMP + H2O <=> 5-(5-Phospho-D-ribosylaminoformimino)-1-(5-phosphoribosyl)-imidazole-4-carboxamide (R04037, EC 3.5.4.19). Catalysed by phosphoribosyl-AMP cyclohydrolase / phosphoribosyl-ATP pyrophosphohydrolase: hisIE.
(4) 5-(5-Phospho-D-ribosylaminoformimino)-1-(5-phosphoribosyl)-imidazole-4-carboxamide <=> N-(5'-Phospho-D-1'-ribulosylformimino)-5-amino-1-(5''-phospho-D-ribosyl)-4-imidazolecarboxamide (R04640, EC 5.3.1.16). Catalysed by phosphoribosylformimino-5-aminoimidazole carboxamide ribotide isomerase: hisA (CINS_0100).
(5) N-(5'-Phospho-D-1'-ribulosylformimino)-5-amino-1-(5''-phospho-D-ribosyl)-4-imidazolecarboxamide => D-erythro-1-(Imidazol-4-yl)glycerol 3-phosphate. N-(5'-Phospho-D-1'-ribulosylformimino)-5-amino-1-(5''-phospho-D-ribosyl)-4-imidazolecarboxamide + L-Glutamine <=> D-erythro-1-(Imidazol-4-yl)glycerol 3-phosphate + 1-(5'-Phosphoribosyl)-5-amino-4-imidazolecarboxamide + L-Glutamate (R04558, EC 4.3.2.10). Catalysed by imidazole glycerol-phosphate synthase subunit HisF: hisF (CINS_0101), CINS_1278; imidazole glycerol-phosphate synthase subunit HisH: hisH (CINS_0099), CINS_1279.
(6) D-erythro-1-(Imidazol-4-yl)glycerol 3-phosphate => 3-(Imidazol-4-yl)-2-oxopropyl phosphate. D-erythro-1-(Imidazol-4-yl)glycerol 3-phosphate <=> 3-(Imidazol-4-yl)-2-oxopropyl phosphate + H2O (R03457, EC 4.2.1.19). Catalysed by imidazoleglycerol-phosphate dehydratase / histidinol-phosphatase: hisBJ (CINS_0098).
(7) 3-(Imidazol-4-yl)-2-oxopropyl phosphate <=> L-Histidinol phosphate. L-Histidinol phosphate + 2-Oxoglutarate <=> 3-(Imidazol-4-yl)-2-oxopropyl phosphate + L-Glutamate (R03243, EC 2.6.1.9). Catalysed by histidinol-phosphate aminotransferase: hisC (CINS_1307).
(8) L-Histidinol phosphate => L-Histidinol. L-Histidinol phosphate + H2O <=> L-Histidinol + Orthophosphate (R03013, EC 3.1.3.15). Catalysed by imidazoleglycerol-phosphate dehydratase / histidinol-phosphatase: hisBJ.
(9) L-Histidinol => L-Histidinal. L-Histidinol + NAD+ <=> L-Histidinal + NADH + H+ (R03012, EC 1.1.1.23). Catalysed by histidinol dehydrogenase: hisD (CINS_0097).
(10) L-Histidinal => L-Histidine. L-Histidinal + H2O + NAD+ <=> L-Histidine + NADH + H+ (R01163, EC 1.1.1.23). Catalysed by histidinol dehydrogenase: hisD.

Modules complete in this genome:
* Histidine biosynthesis, PRPP => histidine (M00026)
